Flp/Tad pili in Dissulfurimicrobium hydrothermale Sh68

Genome GCF_022026155.1 (Other_Bacteria); 1 of 12 orthologous groups present.

- TadD, Flp/Tad pilus assembly pilotin TadD, contains TPR repeats (COG5010): LGS26_RS08915 (WP_237888522.1, 657 aa)
Not found in this genome: CpaA (COG4960), CpaB (COG3745), CpaC (COG4964), CpaE (COG4963), CpaF (COG4962), Flp (COG3847), RcpB (COG6008), TadB (COG4965), TadC (COG2064), TadE (COG4961), TadF (COG6007)
